Prephenate biosynthesis in Thermocrinis albus DSM 14484

Class: Metabolic intermediate biosynthesis. Proteins placed by automatic annotation (unreviewed entries).

Sub-pathway: prephenate from chorismate
Step 1 of 1: chorismate mutase (EC 5.4.99.5); prephenate dehydratase (EC 4.2.1.51). Genes: Thal_0929 (D3SLD1)
  chorismate = prephenate [RHEA:13897]
  prephenate + H(+) = 3-phenylpyruvate + CO2 + H2O [RHEA:21648]
